AGORA2 Blautia coccoides YL58: Glycerophospholipid metabolism (part 1 of 2)
Organism: Blautia coccoides YL58
155 reactions and 24 genes.

1. 14-methyl-hexa-decanoyl-ACP[acyl-carrier-protein] transferase, EC 2.3.1.180
   14-methyl-hexa-decanoyl-ACP + CoA <=> acyl carrier protein + fa12coa,Anteiso-C17:0 CoA Anteisoheptadecanoyl-CoA  (cytosol)
   Genes: ADH70_RS01850

2. 2-methylbutanoyl-CoA[acyl-carrier-protein] transferase, EC 2.3.1.180
   2-methylbutanoyl-CoA(4-) + acyl carrier protein <=> 2-methylbutanoyl-ACP,2-methylbutyryl-ACP + CoA  (cytosol)
   Genes: ADH70_RS01850

3. 12-methyl-tetra-decanoyl-ACP[acyl-carrier-protein] transferase, EC 2.3.1.180
   12-methyl-tetra-decanoyl-ACP + CoA <=> acyl carrier protein + fa4coa,Anteiso-C15:0 CoA Anteisopentadecanoyl-CoA  (cytosol)
   Genes: ADH70_RS01850

4. 2-methylpropionyl-CoA[acyl-carrier-protein] transferase, EC 2.3.1.180
   acyl carrier protein + isobutyryl-CoA(4-) <=> 2-methylpropionyl-ACP,isobutyryl-ACP + CoA  (cytosol)
   Genes: ADH70_RS01850

5. 14-methyl-pentadecanoyl-ACP[acyl-carrier-protein] transferase, EC 2.3.1.180
   14-methyl-pentadecanoyl-ACP + CoA <=> acyl carrier protein + fa6coa,Iso-C16:0 CoA Isohexadecanoyl-CoA  (cytosol)
   Genes: ADH70_RS01850

6. 15-methyl-hexa-decanoyl-ACP[acyl-carrier-protein] transferase, EC 2.3.1.180
   15-methyl-hexa-decanoyl-ACP + CoA <=> acyl carrier protein + fa11coa, Iso-C17:0 CoA Isoheptadecanoyl-CoA  (cytosol)
   Genes: ADH70_RS01850

7. 13-methyl-tetra-decanoyl-ACP[acyl-carrier-protein] transferase, EC 2.3.1.180
   13-methyl-tetra-decanoyl-ACP + CoA <=> acyl carrier protein + fa3coa,Iso-C15:0 CoA Isopentadecanoyl-CoA  (cytosol)
   Genes: ADH70_RS01850

8. 12-methyl-tridecanoyl-ACP[acyl-carrier-protein] transferase, EC 2.3.1.180
   12-methyl-tridecanoyl-ACP + CoA <=> acyl carrier protein + fa1coa,Iso-C14:0 CoA Isotetradecanoyl-CoA  (cytosol)
   Genes: ADH70_RS01850

9. 3-methylbutanoyl-CoA[acyl-carrier-protein] transferase, EC 2.3.1.180
   acyl carrier protein + Isovaleryl-CoA <=> 3-methylbutanoyl-ACP,isovaleryl-ACP + CoA  (cytosol)
   Genes: ADH70_RS01850

10. hexadecanoyl-ACP[acyl-carrier-protein] transferase, EC 2.3.1.180
   CoA + Palmitoyl-ACP (n-C16:0ACP) <=> acyl carrier protein + Palmitoyl-CoA (n-C16:0CoA)  (cytosol)
   Genes: ADH70_RS01850

11. stearyl-ACP[acyl-carrier-protein] transferase, EC 2.3.1.180
   CoA + Octadecanoyl-ACP (n-C18:0ACP) <=> acyl carrier protein + Stearoyl-CoA (n-C18:0CoA)  (cytosol)
   Genes: ADH70_RS01850

12. tetradecanoyl-ACP[acyl-carrier-protein] transferase, EC 2.3.1.180
   CoA + Myristoyl-ACP (n-C14:0ACP) <=> acyl carrier protein + Tetradecanoyl-CoA (n-C14:0CoA)  (cytosol)
   Genes: ADH70_RS01850

13. myristoyl-1-acylglycerol-3-phosphate O-acyltransferase, EC 2.3.1.51
   1-tetradecanoyl-sn-glycerol 3-phosphate + Tetradecanoyl-CoA (n-C14:0CoA) => CoA + 1,2-ditetradecanoyl-sn-glycerol 3-phosphate  (cytosol)
   Genes: ADH70_RS18455 or ADH70_RS15720

14. CDP-diacylglycerol synthetase (n-C14:0), EC 2.7.7.41
   CTP + H+ + 1,2-ditetradecanoyl-sn-glycerol 3-phosphate => CDP-1,2-ditetradecanoylglycerol + Diphosphate  (cytosol)
   Genes: ADH70_RS03045

15. Phosphatidylglycerol synthase (n-C14:0), EC 2.7.8.5
   CDP-1,2-ditetradecanoylglycerol + Glycerol 3-phosphate => CMP + H+ + Phosphatidylglycerophosphate (ditetradecanoyl, n-C14:0)  (cytosol)
   Genes: ADH70_RS06230 or ADH70_RS23985

16. Phosphatidylserine syntase (n-C14:0), EC 2.7.8.8
   CDP-1,2-ditetradecanoylglycerol + L-serine => CMP + H+ + phosphatidylserine (ditetradecanoyl, n-C14:0)  (cytosol)
   Genes: ADH70_RS01625 or ADH70_RS05505

17. Phosphatidylserine decarboxylase (n-C14:0), EC 4.1.1.65
   H+ + phosphatidylserine (ditetradecanoyl, n-C14:0) => CO2 + phosphatidylethanolamine (ditetradecanoyl, n-C14:0)  (cytosol)
   Genes: ADH70_RS01630 or ADH70_RS05500

18. stearoyl-1-acylglycerol-3-phosphate O-acyltransferase, EC 2.3.1.51
   1-octadecanoyl-sn-glycerol 3-phosphate + Stearoyl-CoA (n-C18:0CoA) => CoA + 1,2-dioctadecanoyl-sn-glycerol 3-phosphate  (cytosol)
   Genes: ADH70_RS18455 or ADH70_RS15720

19. CDP-diacylglycerol synthetase (n-C18:0), EC 2.7.7.41
   CTP + H+ + 1,2-dioctadecanoyl-sn-glycerol 3-phosphate => CDP-1,2-dioctadecanoylglycerol + Diphosphate  (cytosol)
   Genes: ADH70_RS03045

20. Phosphatidylglycerol synthase (n-C18:0), EC 2.7.8.5
   CDP-1,2-dioctadecanoylglycerol + Glycerol 3-phosphate => CMP + H+ + Phosphatidylglycerophosphate (dioctadecanoyl, n-C18:0)  (cytosol)
   Genes: ADH70_RS06230 or ADH70_RS23985

21. phosphatidylglycerol phosphate phosphatase (n-C18:0), EC 3.1.3.27
   H2O + Phosphatidylglycerophosphate (dioctadecanoyl, n-C18:0) => Phosphatidylglycerol (dioctadecanoyl, n-C18:0) + phosphate  (cytosol)

22. stearoyl-cardiolipin synthase, EC 2.7.8.-
   2 Phosphatidylglycerol (dioctadecanoyl, n-C18:0) <=> cardiolipin (tetraoctadecanoyl, n-C18:0) + Glycerol  (cytosol)
   Genes: ADH70_RS04060 or ADH70_RS01285

23. myristoyl-cardiolipin synthase, EC 2.7.8.-
   2 Phosphatidylglycerol (ditetradecanoyl, n-C14:0) <=> cardiolipin (tetratetradecanoyl, n-C14:0) + Glycerol  (cytosol)
   Genes: ADH70_RS04060 or ADH70_RS01285

24. palmitoyl-cardiolipin synthase, EC 2.7.8.-
   2 Phosphatidylglycerol (dihexadecanoyl, n-C16:0) <=> cardiolipin (tetrahexadecanoyl, n-C16:0) + Glycerol  (cytosol)
   Genes: ADH70_RS01285 or ADH70_RS04060

25. anteisopentadecanoyl-cardiolipin synthase, EC 2.7.8.-
   2 Phosphatidylglycerol (12-methyl-tetradecanoyl, anteiso-C15) <=> cardiolipin (12-methyl-tetradecanoyl, anteiso-C15) + Glycerol  (cytosol)
   Genes: ADH70_RS04060 or ADH70_RS01285

26. anteisoheptadecanoyl-cardiolipin synthase, EC 2.7.8.-
   2 Phosphatidylglycerol (14-methyl-hexadecanoyl, anteiso-C17) <=> cardiolipin (14-methyl-hexadecanoyl, anteiso-C17) + Glycerol  (cytosol)
   Genes: ADH70_RS04060 or ADH70_RS01285

27. isotetradecanoyl-cardiolipin synthase, EC 2.7.8.-
   2 Phosphatidylglycerol (12-methyltridecanoyl, iso-C14) <=> cardiolipin (12-methyl-tridecanoyl, iso-C14) + Glycerol  (cytosol)
   Genes: ADH70_RS04060 or ADH70_RS01285

28. isopentadecanoyl-cardiolipin synthase, EC 2.7.8.-
   2 Phosphatidylglycerol (13-methyltetradecanoyl, iso-C15) <=> cardiolipin (13-methyl-tetradecanoyl, iso-C15) + Glycerol  (cytosol)
   Genes: ADH70_RS04060 or ADH70_RS01285

29. isohexadecanoyl-cardiolipin synthase, EC 2.7.8.-
   2 Phosphatidylglycerol (14-methylpentadecanoyl, iso-C16) <=> cardiolipin (14-methyl-pentadecanoyl, iso-C16) + Glycerol  (cytosol)
   Genes: ADH70_RS01285 or ADH70_RS04060

30. isoheptadecanoyl-cardiolipin synthase, EC 2.7.8.-
   2 Phosphatidylglycerol (15-methyl-hexadecanoyl, iso-C17) <=> cardiolipin (15-methyl-hexadecanoyl, iso-C17) + Glycerol  (cytosol)
   Genes: ADH70_RS04060 or ADH70_RS01285

31. Glycerol Kinase, EC 2.7.1.30
   ATP + Glycerol => ADP + Glycerol 3-phosphate + H+  (cytosol)
   Genes: ADH70_RS24045 or ADH70_RS03090

32. glycerol-3-phosphate acyltransferase (C12:0), EC 2.3.1.15
   Dodecanoyl-ACP (n-C12:0ACP) + Glycerol 3-phosphate => 1-acyl-sn-glycerol 3-phosphate(2-) + acyl carrier protein  (cytosol)
   Genes: ADH70_RS03435 and ADH70_RS03765

33. 1-tetradecanoyl-sn-glycerol 3-phosphate O-acyltransferase (n-C12:0), EC 2.3.1.51
   1-acyl-sn-glycerol 3-phosphate(2-) + Dodecanoyl-ACP (n-C12:0ACP) => acyl carrier protein + 1,2-didodecanoyl-sn-glycerol 3-phosphate  (cytosol)
   Genes: ADH70_RS15720 or ADH70_RS18455

34. CDP-diacylglycerol synthetase (n-C12:0), EC 2.7.7.41
   CTP + H+ + 1,2-didodecanoyl-sn-glycerol 3-phosphate => CDP-1,2-didodecanoylglycerol + Diphosphate  (cytosol)
   Genes: ADH70_RS03045

35. Phosphatidylglycerol synthase (n-C12:0), EC 2.7.8.5
   CDP-1,2-didodecanoylglycerol + Glycerol 3-phosphate => CMP + H+ + Phosphatidylglycerophosphate (didodecanoyl, n-C12:0)  (cytosol)
   Genes: ADH70_RS23985 or ADH70_RS06230

36. Phosphatidylserine syntase (n-C12:0), EC 2.7.8.8
   CDP-1,2-didodecanoylglycerol + L-serine => CMP + H+ + phosphatidylserine (didodecanoyl, n-C12:0)  (cytosol)
   Genes: ADH70_RS01625 or ADH70_RS05505

37. Phosphatidylserine decarboxylase (n-C12:0), EC 4.1.1.65
   H+ + phosphatidylserine (didodecanoyl, n-C12:0) => CO2 + phosphatidylethanolamine (didodecanoyl, n-C12:0)  (cytosol)
   Genes: ADH70_RS01630 or ADH70_RS05500

38. Lysophospholipase L1 (2-acylglycerophosphotidate, n-C12:0), EC 3.1.1.5
   1-acyl-sn-glycerol 3-phosphate(2-) + H2O => laurate + Glycerol 3-phosphate + H+  (cytosol)
   Genes: ADH70_RS13370 or ADH70_RS08115

39. glycerol-3-phosphate acyltransferase (C14:0), EC 2.3.1.15
   Glycerol 3-phosphate + Myristoyl-ACP (n-C14:0ACP) => 1-tetradecanoyl-sn-glycerol 3-phosphate + acyl carrier protein  (cytosol)
   Genes: ADH70_RS03435 and ADH70_RS03765

40. 1-tetradecanoyl-sn-glycerol 3-phosphate O-acyltransferase (n-C14:0), EC 2.3.1.51
   1-tetradecanoyl-sn-glycerol 3-phosphate + Myristoyl-ACP (n-C14:0ACP) => acyl carrier protein + 1,2-ditetradecanoyl-sn-glycerol 3-phosphate  (cytosol)
   Genes: ADH70_RS15720 or ADH70_RS18455

41. Lysophospholipase L1 (2-acylglycerophosphotidate, n-C14:0), EC 3.1.1.5
   1-tetradecanoyl-sn-glycerol 3-phosphate + H2O => Glycerol 3-phosphate + H+ + tetradecanoate (n-C14:0)  (cytosol)
   Genes: ADH70_RS13370 or ADH70_RS08115

42. glycerol-3-phosphate acyltransferase (C14:1), EC 2.3.1.15
   Glycerol 3-phosphate + cis-tetradec-7-enoyl-[acyl-carrier protein] (n-C14:1) => 1-tetradec-7-enoyl-sn-glycerol 3-phosphate + acyl carrier protein  (cytosol)
   Genes: ADH70_RS03435 and ADH70_RS03765

43. 1-tetradec-7-enoyl-sn-glycerol 3-phosphate O-acyltransferase (n-C14:1), EC 2.3.1.51
   1-tetradec-7-enoyl-sn-glycerol 3-phosphate + cis-tetradec-7-enoyl-[acyl-carrier protein] (n-C14:1) => acyl carrier protein + 1,2-ditetradec-7-enoyl-sn-glycerol 3-phosphate  (cytosol)
   Genes: ADH70_RS15720 or ADH70_RS18455

44. CDP-diacylglycerol synthetase (n-C14:1), EC 2.7.7.41
   CTP + H+ + 1,2-ditetradec-7-enoyl-sn-glycerol 3-phosphate => CDP-1,2-ditetradec-7-enoylglycerol + Diphosphate  (cytosol)
   Genes: ADH70_RS03045

45. Phosphatidylglycerol synthase (n-C14:1), EC 2.7.8.5
   CDP-1,2-ditetradec-7-enoylglycerol + Glycerol 3-phosphate => CMP + H+ + Phosphatidylglycerophosphate (ditetradec-7-enoyl, n-C14:1)  (cytosol)
   Genes: ADH70_RS06230 or ADH70_RS23985

46. Phosphatidylserine syntase (n-C14:1), EC 2.7.8.8
   CDP-1,2-ditetradec-7-enoylglycerol + L-serine => CMP + H+ + phosphatidylserine (ditetradec-7-enoyl, n-C14:1)  (cytosol)
   Genes: ADH70_RS01625 or ADH70_RS05505

47. Phosphatidylserine decarboxylase (n-C14:1), EC 4.1.1.65
   H+ + phosphatidylserine (ditetradec-7-enoyl, n-C14:1) => CO2 + phosphatidylethanolamine (ditetradec-7-enoyl, n-C14:1)  (cytosol)
   Genes: ADH70_RS01630 or ADH70_RS05500

48. Lysophospholipase L1 (2-acylglycerophosphotidate, n-C14:1), EC 3.1.1.5
   1-tetradec-7-enoyl-sn-glycerol 3-phosphate + H2O => Glycerol 3-phosphate + H+ + tetradecenoate (n-C14:1)  (cytosol)
   Genes: ADH70_RS13370 or ADH70_RS08115

49. glycerol-3-phosphate acyltransferase (C16:0), EC 2.3.1.15
   Glycerol 3-phosphate + Palmitoyl-ACP (n-C16:0ACP) => 1-hexadecanoyl-sn-glycerol 3-phosphate + acyl carrier protein  (cytosol)
   Genes: ADH70_RS03435 and ADH70_RS03765

50. palmitoyl-1-acylglycerol-3-phosphate O-acyltransferase, EC 2.3.1.51
   1-hexadecanoyl-sn-glycerol 3-phosphate + Palmitoyl-CoA (n-C16:0CoA) => CoA + 1,2-dihexadecanoyl-sn-glycerol 3-phosphate  (cytosol)
   Genes: ADH70_RS18455 or ADH70_RS15720

51. CDP-diacylglycerol synthetase (n-C16:0), EC 2.7.7.41
   CTP + H+ + 1,2-dihexadecanoyl-sn-glycerol 3-phosphate => CDP-1,2-dihexadecanoylglycerol + Diphosphate  (cytosol)
   Genes: ADH70_RS03045

52. Phosphatidylglycerol synthase (n-C16:0), EC 2.7.8.5
   CDP-1,2-dihexadecanoylglycerol + Glycerol 3-phosphate => CMP + H+ + Phosphatidylglycerophosphate (dihexadecanoyl, n-C16:0)  (cytosol)
   Genes: ADH70_RS23985 or ADH70_RS06230

53. Phosphatidylserine syntase (n-C16:0), EC 2.7.8.8
   CDP-1,2-dihexadecanoylglycerol + L-serine => CMP + H+ + phosphatidylserine (dihexadecanoyl, n-C16:0)  (cytosol)
   Genes: ADH70_RS05505 or ADH70_RS01625

54. Phosphatidylserine decarboxylase (n-C16:0), EC 4.1.1.65
   H+ + phosphatidylserine (dihexadecanoyl, n-C16:0) => CO2 + phosphatidylethanolamine (dihexadecanoyl, n-C16:0)  (cytosol)
   Genes: ADH70_RS05500 or ADH70_RS01630

55. 1-hexadecanoyl-sn-glycerol 3-phosphate O-acyltransferase (n-C16:0), EC 2.3.1.51
   1-hexadecanoyl-sn-glycerol 3-phosphate + Palmitoyl-ACP (n-C16:0ACP) => acyl carrier protein + 1,2-dihexadecanoyl-sn-glycerol 3-phosphate  (cytosol)
   Genes: ADH70_RS15720 or ADH70_RS18455

56. Lysophospholipase L1 (2-acylglycerophosphotidate, n-C16:0), EC 3.1.1.5
   1-hexadecanoyl-sn-glycerol 3-phosphate + H2O => Glycerol 3-phosphate + H+ + Hexadecanoate (n-C16:0)  (cytosol)
   Genes: ADH70_RS08115 or ADH70_RS13370

57. glycerol-3-phosphate acyltransferase (C16:1), EC 2.3.1.15
   Glycerol 3-phosphate + cis-hexadec-9-enoyl-[acyl-carrier protein] (n-C16:1) => 1-hexadec-9-enoyl-sn-glycerol 3-phosphate + acyl carrier protein  (cytosol)
   Genes: ADH70_RS03765 and ADH70_RS03435

58. 1-hexadec-7-enoyl-sn-glycerol 3-phosphate O-acyltransferase (n-C16:1), EC 2.3.1.51
   1-hexadec-9-enoyl-sn-glycerol 3-phosphate + cis-hexadec-9-enoyl-[acyl-carrier protein] (n-C16:1) => acyl carrier protein + 1,2-dihexadec-9-enoyl-sn-glycerol 3-phosphate  (cytosol)
   Genes: ADH70_RS15720 or ADH70_RS18455

59. CDP-diacylglycerol synthetase (n-C16:1), EC 2.7.7.41
   CTP + H+ + 1,2-dihexadec-9-enoyl-sn-glycerol 3-phosphate => CDP-1,2-dihexadec-9-enoylglycerol + Diphosphate  (cytosol)
   Genes: ADH70_RS03045

60. Phosphatidylglycerol synthase (n-C16:1), EC 2.7.8.5
   CDP-1,2-dihexadec-9-enoylglycerol + Glycerol 3-phosphate => CMP + H+ + Phosphatidylglycerophosphate (dihexadec-9-enoyl, n-C16:1)  (cytosol)
   Genes: ADH70_RS06230 or ADH70_RS23985

61. Phosphatidylserine syntase (n-C16:1), EC 2.7.8.8
   CDP-1,2-dihexadec-9-enoylglycerol + L-serine => CMP + H+ + phosphatidylserine (dihexadec-9-enoyl, n-C16:1)  (cytosol)
   Genes: ADH70_RS01625 or ADH70_RS05505

62. Phosphatidylserine decarboxylase (n-C16:1), EC 4.1.1.65
   H+ + phosphatidylserine (dihexadec-9-enoyl, n-C16:1) => CO2 + phosphatidylethanolamine (dihexadec-9enoyl, n-C16:1)  (cytosol)
   Genes: ADH70_RS01630 or ADH70_RS05500

63. Lysophospholipase L1 (2-acylglycerophosphotidate, n-C16:1), EC 3.1.1.5
   1-hexadec-9-enoyl-sn-glycerol 3-phosphate + H2O => Glycerol 3-phosphate + H+ + Hexadecenoate (n-C16:1)  (cytosol)
   Genes: ADH70_RS08115 or ADH70_RS13370

64. glycerol-3-phosphate acyltransferase (C18:0), EC 2.3.1.15
   Glycerol 3-phosphate + Octadecanoyl-ACP (n-C18:0ACP) => 1-octadecanoyl-sn-glycerol 3-phosphate + acyl carrier protein  (cytosol)
   Genes: ADH70_RS03765 and ADH70_RS03435

65. 1-octadecanoyl-sn-glycerol 3-phosphate O-acyltransferase (n-C18:0), EC 2.3.1.51
   1-octadecanoyl-sn-glycerol 3-phosphate + Octadecanoyl-ACP (n-C18:0ACP) => acyl carrier protein + 1,2-dioctadecanoyl-sn-glycerol 3-phosphate  (cytosol)
   Genes: ADH70_RS18455 or ADH70_RS15720

66. Lysophospholipase L1 (2-acylglycerophosphotidate, n-C18:0), EC 3.1.1.5
   1-octadecanoyl-sn-glycerol 3-phosphate + H2O => Glycerol 3-phosphate + H+ + octadecanoate (n-C18:0)  (cytosol)
   Genes: ADH70_RS13370 or ADH70_RS08115

67. glycerol-3-phosphate acyltransferase (C18:1), EC 2.3.1.15
   Glycerol 3-phosphate + cis-octadec-11-enoyl-[acyl-carrier protein] (n-C18:1) => 1-octadec-11-enoyl-sn-glycerol 3-phosphate + acyl carrier protein  (cytosol)
   Genes: ADH70_RS03435 and ADH70_RS03765

68. 1-octadec-7-enoyl-sn-glycerol 3-phosphate O-acyltransferase (n-C18:1), EC 2.3.1.51
   1-octadec-11-enoyl-sn-glycerol 3-phosphate + cis-octadec-11-enoyl-[acyl-carrier protein] (n-C18:1) => acyl carrier protein + 1,2-dioctadec-11-enoyl-sn-glycerol 3-phosphate  (cytosol)
   Genes: ADH70_RS18455 or ADH70_RS15720

69. CDP-diacylglycerol synthetase (n-C18:1), EC 2.7.7.41
   CTP + H+ + 1,2-dioctadec-11-enoyl-sn-glycerol 3-phosphate => CDP-1,2-dioctadec-11-enoylglycerol + Diphosphate  (cytosol)
   Genes: ADH70_RS03045

70. Phosphatidylglycerol synthase (n-C18:1), EC 2.7.8.5
   CDP-1,2-dioctadec-11-enoylglycerol + Glycerol 3-phosphate => CMP + H+ + Phosphatidylglycerophosphate (dioctadec-11-enoyl, n-C18:1)  (cytosol)
   Genes: ADH70_RS23985 or ADH70_RS06230

71. Phosphatidylserine syntase (n-C18:1), EC 2.7.8.8
   CDP-1,2-dioctadec-11-enoylglycerol + L-serine => CMP + H+ + phosphatidylserine (dioctadec-11-enoyl, n-C18:1)  (cytosol)
   Genes: ADH70_RS01625 or ADH70_RS05505

72. Phosphatidylserine decarboxylase (n-C18:1), EC 4.1.1.65
   H+ + phosphatidylserine (dioctadec-11-enoyl, n-C18:1) => CO2 + phosphatidylethanolamine (dioctadec-11-enoyl, n-C18:1)  (cytosol)
   Genes: ADH70_RS05500 or ADH70_RS01630

73. Lysophospholipase L1 (2-acylglycerophosphotidate, n-C18:1), EC 3.1.1.5
   1-octadec-11-enoyl-sn-glycerol 3-phosphate + H2O => Glycerol 3-phosphate + H+ + octadecenoate (n-C18:1)  (cytosol)
   Genes: ADH70_RS08115 or ADH70_RS13370

74. anteisopentadecanoyl-glycerol-3-phosphate O-acyltransferase, EC 2.3.1.15
   fa4coa,Anteiso-C15:0 CoA Anteisopentadecanoyl-CoA + Glycerol 3-phosphate + H+ => 1-anteisopentadecanoyl-sn-glycerol 3-phosphate (12-methyl-tetradecanoyl, anteiso-C15) + CoA  (cytosol)
   Genes: ADH70_RS03435 and ADH70_RS03765

75. anteisopentadecanoyl-1-acylglycerol-3-phosphate O-acyltransferase, EC 2.3.1.51
   1-anteisopentadecanoyl-sn-glycerol 3-phosphate (12-methyl-tetradecanoyl, anteiso-C15) + fa4coa,Anteiso-C15:0 CoA Anteisopentadecanoyl-CoA => CoA + H+ + 1,2-dianteisopentadecanoyl-sn-glycerol 3-phosphate (12-methyl-tetradecanoyl, anteiso-C15)  (cytosol)
   Genes: ADH70_RS18455 or ADH70_RS15720

76. anteisopentadecanoyl-phosphatidate cytidylyltransferase, EC 2.7.7.41
   CTP + H+ + 1,2-dianteisopentadecanoyl-sn-glycerol 3-phosphate (12-methyl-tetradecanoyl, anteiso-C15) => CDP-1,2-dianteisopentadecanoylglycerol (12-methyl-tetradecanoyl, anteiso-C15) + Diphosphate  (cytosol)
   Genes: ADH70_RS03045

77. anteisopentadecanoyl-CDPdiacylglycerolsn-glycerol-3-phosphate 3-phosphatidyltransferase, EC 2.7.8.5
   CDP-1,2-dianteisopentadecanoylglycerol (12-methyl-tetradecanoyl, anteiso-C15) + Glycerol 3-phosphate => CMP + H+ + Phosphatidylglycerophosphate (12-methyl-tetradecanoyl, anteiso-C15)  (cytosol)
   Genes: ADH70_RS06230 or ADH70_RS23985

78. anteisopentadecanoyl-CDPdiacylglycerol-serine O-phosphatidyltransferase, EC 2.7.8.8
   CDP-1,2-dianteisopentadecanoylglycerol (12-methyl-tetradecanoyl, anteiso-C15) + L-serine => CMP + H+ + Phosphatidylserine (12-methyl-tetradecanoyl, anteiso-C15)  (cytosol)
   Genes: ADH70_RS01625 or ADH70_RS05505

79. anteisopentadecanoyl-phosphatidylserine decarboxylase, EC 4.1.1.65
   H+ + Phosphatidylserine (12-methyl-tetradecanoyl, anteiso-C15) => CO2 + Phosphatidylethanolamine (12-methyl-tetradecanoyl, anteiso-C15)  (cytosol)
   Genes: ADH70_RS05500 or ADH70_RS01630

80. anteisoheptadecanoyl-glycerol-3-phosphate O-acyltransferase, EC 2.3.1.15
   fa12coa,Anteiso-C17:0 CoA Anteisoheptadecanoyl-CoA + Glycerol 3-phosphate => 1-anteisoheptadecanoyl-sn-glycerol 3-phosphate (14-methyl-hexadecanoyl, anteiso-C17) + CoA  (cytosol)
   Genes: ADH70_RS03435 and ADH70_RS03765

81. anteisoheptadecanoyl-1-acylglycerol-3-phosphate O-acyltransferase, EC 2.3.1.51
   1-anteisoheptadecanoyl-sn-glycerol 3-phosphate (14-methyl-hexadecanoyl, anteiso-C17) + fa12coa,Anteiso-C17:0 CoA Anteisoheptadecanoyl-CoA => CoA + 1,2-dianteisoheptadecanoyl-sn-glycerol 3-phosphate (14-methyl-hexadecanoyl, anteiso-C17)  (cytosol)
   Genes: ADH70_RS15720 or ADH70_RS18455